Organism: Marinobacter nauticus. Proteins placed by automatic annotation (unreviewed entries).

Member: apolipoprotein N-acyltransferase (EC 2.3.1.269). Genes: lnt (BEE62_06275, A0A1M2V1F4)
  N-terminal S-1,2-diacyl-sn-glyceryl-L-cysteinyl-[lipoprotein] + a glycerophospholipid = N-acyl-S-1,2-diacyl-sn-glyceryl-L-cysteinyl-[lipoprotein] + a 2-acyl-sn-glycero-3-phospholipid + H(+) [RHEA:48228]

Pathway: lipoprotein biosynthesis (N-acyl transfer) (protein modification) in Marinobacter nauticus.
